Phospholipid metabolism in Pseudomonas reinekei

Class: Lipid metabolism. Proteins placed by automatic annotation (unreviewed entries).

Member: acyl phosphate:glycerol-3-phosphate acyltransferase (EC 2.3.1.275). Genes: plsY (BVK86_09310, A0A1H0QL66)
  an acyl phosphate + sn-glycerol 3-phosphate = a 1-acyl-sn-glycero-3-phosphate + phosphate [RHEA:34075]
Member: phosphate acyltransferase (EC 2.3.1.274). Genes: plsX (BVK86_16385, A0A1Q9WSV1)
  a fatty acyl-[ACP] + phosphate = an acyl phosphate + holo-[ACP] [RHEA:42292]
